Pathway: D-Amino acid metabolism - Flavobacterium soyae
KEGG pathway fsf00470
Organism: Flavobacterium soyae (Prokaryotes > Bacteria > Bacteroidota > Flavobacterium)
Projected from a reference pathway through KEGG orthologs, so not all of it need apply to this organism.
Only part of this genome's gene assignments is listed here.
Class: Metabolism > Metabolism of other amino acids

[Reactions]
- D-Glutamate => UDP-N-acetylmuramoyl-L-alanyl-D-glutamate. ATP + UDP-N-acetylmuramoyl-L-alanine + D-Glutamate <=> ADP + Orthophosphate + UDP-N-acetylmuramoyl-L-alanyl-D-glutamate (R02783, EC 6.3.2.9). Catalysed by UDP-N-acetylmuramoylalanine--D-glutamate ligase: murD (AABD74_08815).
- L-Glutamate <=> D-Glutamate (R00260, EC 5.1.1.3). Catalysed by glutamate racemase: murI (AABD74_08260).
- LL-2,6-Diaminoheptanedioate <=> meso-2,6-Diaminoheptanedioate (R02735, EC 5.1.1.7). Catalysed by diaminopimelate epimerase: dapF (AABD74_00080).
- meso-2,6-Diaminoheptanedioate => L-Lysine. meso-2,6-Diaminoheptanedioate <=> L-Lysine + CO2 (R00451, EC 4.1.1.20). Catalysed by diaminopimelate decarboxylase: lysA (AABD74_11155).
